Pyridoxal 5'-phosphate salvage in Paraburkholderia ginsengisoli

Class: Cofactor metabolism. Proteins placed by automatic annotation (unreviewed entries).

Sub-pathway: pyridoxal 5'-phosphate from pyridoxal
Step 1 of 1: pyridoxal kinase (EC 2.7.1.35). Genes: pdxY (I6I06_06015, A0A7T4N4G5)
  pyridoxal + ATP = pyridoxal 5'-phosphate + ADP + H(+) [RHEA:10224]

Sub-pathway: pyridoxal 5'-phosphate from pyridoxine 5'-phosphate
Step 1 of 1: pyridoxal 5'-phosphate synthase (EC 1.4.3.5). Genes: pdxH (I6I06_15300, A0A7T4N1R6)
  pyridoxine 5'-phosphate + O2 = pyridoxal 5'-phosphate + H2O2 [RHEA:15149]
  pyridoxamine 5'-phosphate + O2 + H2O = pyridoxal 5'-phosphate + H2O2 + NH4(+) [RHEA:15817]
